Pathway: Fatty acid degradation - Rickettsia australis
KEGG pathway rau00071
Organism: Rickettsia australis (Prokaryotes > Bacteria > Alphaproteobacteria > Rickettsia)
Genes are placed on KEGG's reference pathway by orthology. The organism may not use every step.
Class: Metabolism > Lipid metabolism

Reactions
  trans-Hexadec-2-enoyl-CoA <=> (S)-3-Hydroxyhexadecanoyl-CoA. (S)-3-Hydroxyhexadecanoyl-CoA <=> trans-Hexadec-2-enoyl-CoA + H2O (R04738, EC 4.2.1.17). Catalysed by 3-hydroxyacyl-CoA dehydrogenase / enoyl-CoA hydratase / 3-hydroxybutyryl-CoA epimerase: MC5_03745.
  (S)-3-Hydroxyhexadecanoyl-CoA <=> 3-Oxopalmitoyl-CoA. (S)-3-Hydroxyhexadecanoyl-CoA + NAD+ <=> 3-Oxopalmitoyl-CoA + NADH + H+ (R04737, EC 1.1.1.35). Catalysed by 3-hydroxyacyl-CoA dehydrogenase / enoyl-CoA hydratase / 3-hydroxybutyryl-CoA epimerase: MC5_03745.
  trans-Tetradec-2-enoyl-CoA <=> (S)-3-Hydroxytetradecanoyl-CoA. (S)-3-Hydroxytetradecanoyl-CoA <=> trans-Tetradec-2-enoyl-CoA + H2O (R04740, EC 4.2.1.17). Catalysed by 3-hydroxyacyl-CoA dehydrogenase / enoyl-CoA hydratase / 3-hydroxybutyryl-CoA epimerase: MC5_03745.
  (S)-3-Hydroxytetradecanoyl-CoA <=> 3-Oxotetradecanoyl-CoA. (S)-3-Hydroxytetradecanoyl-CoA + NAD+ <=> 3-Oxotetradecanoyl-CoA + NADH (R04739, EC 1.1.1.35). Catalysed by 3-hydroxyacyl-CoA dehydrogenase / enoyl-CoA hydratase / 3-hydroxybutyryl-CoA epimerase: MC5_03745.
  2-trans-Dodecenoyl-CoA <=> (S)-3-Hydroxydodecanoyl-CoA. (S)-3-Hydroxydodecanoyl-CoA <=> 2-trans-Dodecenoyl-CoA + H2O (R04170, EC 4.2.1.17). Catalysed by 3-hydroxyacyl-CoA dehydrogenase / enoyl-CoA hydratase / 3-hydroxybutyryl-CoA epimerase: MC5_03745.
  (S)-3-Hydroxydodecanoyl-CoA <=> 3-Oxododecanoyl-CoA. (S)-3-Hydroxydodecanoyl-CoA + NAD+ <=> 3-Oxododecanoyl-CoA + NADH + H+ (R04741, EC 1.1.1.35). Catalysed by 3-hydroxyacyl-CoA dehydrogenase / enoyl-CoA hydratase / 3-hydroxybutyryl-CoA epimerase: MC5_03745.
  trans-Dec-2-enoyl-CoA <=> (S)-Hydroxydecanoyl-CoA. (S)-Hydroxydecanoyl-CoA <=> trans-Dec-2-enoyl-CoA + H2O (R04744, EC 4.2.1.17). Catalysed by 3-hydroxyacyl-CoA dehydrogenase / enoyl-CoA hydratase / 3-hydroxybutyryl-CoA epimerase: MC5_03745.
  trans-Oct-2-enoyl-CoA <=> (S)-3-Hydroxyoctanoyl-CoA. (S)-3-Hydroxyoctanoyl-CoA <=> trans-Oct-2-enoyl-CoA + H2O (R04746, EC 4.2.1.17). Catalysed by 3-hydroxyacyl-CoA dehydrogenase / enoyl-CoA hydratase / 3-hydroxybutyryl-CoA epimerase: MC5_03745.
  (S)-3-Hydroxyoctanoyl-CoA <=> 3-Oxooctanoyl-CoA. (S)-3-Hydroxyoctanoyl-CoA + NAD+ <=> 3-Oxooctanoyl-CoA + NADH + H+ (R04745, EC 1.1.1.35). Catalysed by 3-hydroxyacyl-CoA dehydrogenase / enoyl-CoA hydratase / 3-hydroxybutyryl-CoA epimerase: MC5_03745.
  trans-Hex-2-enoyl-CoA <=> (S)-Hydroxyhexanoyl-CoA. (S)-Hydroxyhexanoyl-CoA <=> trans-Hex-2-enoyl-CoA + H2O (R04749, EC 4.2.1.17). Catalysed by 3-hydroxyacyl-CoA dehydrogenase / enoyl-CoA hydratase / 3-hydroxybutyryl-CoA epimerase: MC5_03745.
  (S)-Hydroxyhexanoyl-CoA <=> 3-Oxohexanoyl-CoA. (S)-Hydroxyhexanoyl-CoA + NAD+ <=> 3-Oxohexanoyl-CoA + NADH + H+ (R04748, EC 1.1.1.35). Catalysed by 3-hydroxyacyl-CoA dehydrogenase / enoyl-CoA hydratase / 3-hydroxybutyryl-CoA epimerase: MC5_03745.
  3-Oxohexanoyl-CoA <=> Butanoyl-CoA + Acetyl-CoA. Acetyl-CoA + Butanoyl-CoA <=> CoA + 3-Oxohexanoyl-CoA (R01177, EC 2.3.1.9). Catalysed by acetyl-CoA C-acetyltransferase: MC5_02035.
  Crotonoyl-CoA <=> (S)-3-Hydroxybutanoyl-CoA. (S)-3-Hydroxybutanoyl-CoA <=> Crotonoyl-CoA + H2O (R03026, EC 4.2.1.17). Catalysed by 3-hydroxyacyl-CoA dehydrogenase / enoyl-CoA hydratase / 3-hydroxybutyryl-CoA epimerase: MC5_03745.
  (S)-3-Hydroxybutanoyl-CoA <=> Acetoacetyl-CoA. (S)-3-Hydroxybutanoyl-CoA + NAD+ <=> Acetoacetyl-CoA + NADH + H+ (R01975, EC 1.1.1.35). Catalysed by 3-hydroxyacyl-CoA dehydrogenase / enoyl-CoA hydratase / 3-hydroxybutyryl-CoA epimerase: MC5_03745.
  Acetoacetyl-CoA <=> Acetyl-CoA. 2 Acetyl-CoA <=> CoA + Acetoacetyl-CoA (R00238, EC 2.3.1.9). Catalysed by acetyl-CoA C-acetyltransferase: MC5_02035.
  (S)-3-Hydroxybutanoyl-CoA <=> (R)-3-Hydroxybutanoyl-CoA (R03276, EC 5.1.2.3). Catalysed by 3-hydroxyacyl-CoA dehydrogenase / enoyl-CoA hydratase / 3-hydroxybutyryl-CoA epimerase: MC5_03745.
  Acyl-carrier protein + Long-chain fatty acid <=> Long-chain acyl-[acyl-carrier protein]. ATP + Long-chain fatty acid + Acyl-carrier protein <=> AMP + Diphosphate + Long-chain acyl-[acyl-carrier protein] (R01406, EC 6.2.1.20). Catalysed by acyl-[acyl-carrier-protein]-phospholipid O-acyltransferase / long-chain-fatty-acid--[acyl-carrier-protein] ligase: MC5_03080.
